AMP biosynthesis via salvage pathway in Pseudarthrobacter equi

Class: Purine metabolism. Proteins placed by automatic annotation (unreviewed entries).

Sub-pathway: AMP from ADP
Step 1 of 1: adenylate kinase (EC 2.7.4.3). Genes: adk (SAMN04489743_3127, A0A1H2AQN7), adk (SAMN04489743_3667, A0A1H2BHG8)
  AMP + ATP = 2 ADP [RHEA:12973]
